D-glycero-D-manno-heptose 7-phosphate biosynthesis in Bordetella flabilis

Class: Carbohydrate biosynthesis. Proteins placed by automatic annotation (unreviewed entries).

Sub-pathway: D-glycero-alpha-D-manno-heptose 7-phosphate and D-glycero-beta-D-manno-heptose 7-phosphate from sedoheptulose 7-phosphate
Step 1 of 1: D-sedoheptulose-7-phosphate isomerase (EC 5.3.1.28). Genes: gmhA (BAU07_01525, A0A193GJ88)
  2 D-sedoheptulose 7-phosphate = D-glycero-alpha-D-manno-heptose 7-phosphate + D-glycero-beta-D-manno-heptose 7-phosphate [RHEA:27489]
